Organism: Dyella monticola. Proteins placed by automatic annotation (unreviewed entries).

Member: D-alanine--D-alanine ligase (EC 6.3.2.4). Genes: ddl (DWU98_00115, A0A370X871)
  2 D-alanine + ATP = D-alanyl-D-alanine + ADP + phosphate + H(+) [RHEA:11224]
Member: UDP-N-acetylmuramate dehydrogenase (EC 1.3.1.98). Genes: murB (DWU98_12855, A0A370WXZ7)
  UDP-N-acetyl-alpha-D-muramate + NADP(+) = UDP-N-acetyl-3-O-(1-carboxyvinyl)-alpha-D-glucosamine + NADPH + H(+) [RHEA:12248]
Member: UDP-N-acetylmuramoyl-L-alanine--D-glutamate ligase (EC 6.3.2.9); UDP-N-acetylmuramoyl-L-alanine--L-glutamate ligase (EC 6.3.2.53). Genes: murD2 (DWU98_01165, A0A370X851)
  UDP-N-acetyl-alpha-D-muramoyl-L-alanine + D-glutamate + ATP = UDP-N-acetyl-alpha-D-muramoyl-L-alanyl-D-glutamate + ADP + phosphate + H(+) [RHEA:16429]
  UDP-N-acetyl-alpha-D-muramoyl-L-alanine + L-glutamate + ATP = UDP-N-acetyl-alpha-D-muramoyl-L-alanyl-L-glutamate + ADP + phosphate + H(+) [RHEA:58816]
Member: UDP-N-acetylglucosamine 1-carboxyvinyltransferase (EC 2.5.1.7). Genes: murA (DWU98_07995, A0A370X413)
  phosphoenolpyruvate + UDP-N-acetyl-alpha-D-glucosamine = UDP-N-acetyl-3-O-(1-carboxyvinyl)-alpha-D-glucosamine + phosphate [RHEA:18681]
Member: UDP-N-acetylmuramate--L-alanine ligase (EC 6.3.2.8). Genes: murC (DWU98_00110, A0A370X7K8)
  UDP-N-acetyl-alpha-D-muramate + L-alanine + ATP = UDP-N-acetyl-alpha-D-muramoyl-L-alanine + ADP + phosphate + H(+) [RHEA:23372]
Member: UDP-N-acetylmuramoyl-L-alanyl-D-glutamate--2,6-diaminopimelate ligase (EC 6.3.2.13). Genes: murE (DWU98_00085, A0A370X7L0)
  UDP-N-acetyl-alpha-D-muramoyl-L-alanyl-D-glutamate + meso-2,6-diaminopimelate + ATP = UDP-N-acetyl-alpha-D-muramoyl-L-alanyl-gamma-D-glutamyl-meso-2,6-diaminopimelate + ADP + phosphate + H(+) [RHEA:23676]
Member: peptidoglycan glycosyltransferase (EC 2.4.99.28). Genes: mtgA (DWU98_18225, A0A370WT77), DWU98_07330 (A0A370X3H6), mrdB (DWU98_06220, A0A370X4D8), ftsW (DWU98_00100, A0A370X7Y0), pbpC (DWU98_01625, A0A370X8U2), mrcB (DWU98_01235, A0A370X9Q3)
  [GlcNAc-(1->4)-Mur2Ac(oyl-L-Ala-gamma-D-Glu-L-Lys-D-Ala-D-Ala)](n)-di-trans,octa-cis-undecaprenyl diphosphate + beta-D-GlcNAc-(1->4)-Mur2Ac(oyl-L-Ala-gamma-D-Glu-L-Lys-D-Ala-D-Ala)-di-trans,octa-cis-undecaprenyl diphosphate = [GlcNAc-(1->4)-Mur2Ac(oyl-L-Ala-gamma-D-Glu-L-Lys-D-Ala-D-Ala)](n+1)-di-trans,octa-cis-undecaprenyl diphosphate + di-trans,octa-cis-undecaprenyl diphosphate + H(+) [RHEA:23708]
Member: UDP-N-acetylmuramoyl-tripeptide--D-alanyl-D-alanine ligase (EC 6.3.2.10). Genes: murF (DWU98_00090, A0A370X832)
  D-alanyl-D-alanine + UDP-N-acetyl-alpha-D-muramoyl-L-alanyl-gamma-D-glutamyl-meso-2,6-diaminopimelate + ATP = UDP-N-acetyl-alpha-D-muramoyl-L-alanyl-gamma-D-glutamyl-meso-2,6-diaminopimeloyl-D-alanyl-D-alanine + ADP + phosphate + H(+) [RHEA:28374]
Member: phospho-N-acetylmuramoyl-pentapeptide-transferase (EC 2.7.8.13). Genes: mraY (DWU98_00095, A0A370X834)
  UDP-N-acetyl-alpha-D-muramoyl-L-alanyl-gamma-D-glutamyl-meso-2,6-diaminopimeloyl-D-alanyl-D-alanine + di-trans,octa-cis-undecaprenyl phosphate = di-trans,octa-cis-undecaprenyl diphospho-N-acetyl-alpha-D-muramoyl-L-alanyl-D-glutamyl-meso-2,6-diaminopimeloyl-D-alanyl-D-alanine + UMP [RHEA:28386]
Member: undecaprenyldiphospho-muramoylpentapeptide beta-N-acetylglucosaminyltransferase (EC 2.4.1.227). Genes: murG (DWU98_00105, A0A370X7M5)
  di-trans,octa-cis-undecaprenyl diphospho-N-acetyl-alpha-D-muramoyl-L-alanyl-D-glutamyl-meso-2,6-diaminopimeloyl-D-alanyl-D-alanine + UDP-N-acetyl-alpha-D-glucosamine = di-trans,octa-cis-undecaprenyl diphospho-[N-acetyl-alpha-D-glucosaminyl-(1->4)]-N-acetyl-alpha-D-muramoyl-L-alanyl-D-glutamyl-meso-2,6-diaminopimeloyl-D-alanyl-D-alanine + UDP + H(+) [RHEA:31227]
Member: UDP-N-acetyl-alpha-D-muramoyl-L-alanyl-L-glutamate epimerase (EC 5.1.1.23). Genes: murL (DWU98_01160, A0A370X894)
  UDP-N-acetyl-alpha-D-muramoyl-L-alanyl-L-glutamate + ATP + H2O = UDP-N-acetyl-alpha-D-muramoyl-L-alanyl-D-glutamate + AMP + diphosphate + H(+) [RHEA:58812]
Other members. Genes: mviN (DWU98_14340, A0A370WX14), mviN (DWU98_12845, A0A370WXW9), DWU98_06235 (A0A370X2Y2), ftsI (DWU98_00080, A0A370X9J4)

Pathway: peptidoglycan biosynthesis (cell wall biogenesis) in Dyella monticola.
